One subsystem of AGORA2 Propionibacterium acidipropionici ATCC 4875, a genome-scale metabolic model of Propionibacterium acidipropionici ATCC 4875, version 2.01: 6 reactions and 7 genes.
Reactions are grouped by the subsystem they have in other AGORA2 strains.

reaction | equation | compartment | EC | gene rule | PMID
Pyridoxine biosynthesis glutamine amidotransferase | Glyceraldehyde 3-phosphate + L-glutamine + D-ribulose 5-phosphate(2-) → L-glutamate + 3 Water + proton + hydrogenphosphate + Pyridoxal 5-phosphate | cytoplasm | 2.4.2.- | g.25121.CDS.1908 or g.25121.CDS.1248 | -
O-Phospho-4-hydroxy-L-threonine:2-oxoglutarate aminotransferase | L-glutamate + 2-Oxo-3-hydroxy-4-phosphobutanoate ⇌ 2-Oxoglutarate + O-Phospho-4-hydroxy-L-threonine | cytoplasm | 2.6.1.52 | 1171373.8.934.peg | -
4-Hydroxy-L-threonine synthase | Water + O-Phospho-4-hydroxy-L-threonine → 4-Hydroxy-L-threonine + hydrogenphosphate | cytoplasm | 4.2.3.1 | g.25121.CDS.1573 | -
Pyridoxamine Kinase | ATP + Pyridoxamine → ADP + proton + Pyridoxamine 5-phosphate | cytoplasm | 2.7.1.35 | g.25121.CDS.1790 or g.25121.CDS.1585 | -
Pyridoxal Kinase | ATP + Pyridoxal → ADP + proton + Pyridoxal 5-phosphate | cytoplasm | 2.7.1.35 | 1171373.8.1672_11.peg | -
Pyridoxine Kinase | ATP + Pyridoxine → ADP + proton + Pyridoxine 5-phosphate | cytoplasm | 2.7.1.35 | g.25121.CDS.1790 or g.25121.CDS.1585 | -

Genes: g.25121.CDS.1573, 1171373.8.934.peg, g.25121.CDS.1908, g.25121.CDS.1248, g.25121.CDS.1790, g.25121.CDS.1585, 1171373.8.1672_11.peg

Subsystem: Vitamin B6 metabolism